Organism: Woeseia oceani XK5, genome GCF_001677435.1 (Gammaproteobacteria); 4 of 8 orthologous groups of one pathway present.

- PdxB, 4-phosphoerythronate dehydrogenase (COG1052; EC 1.1.1.290): BA177_RS17830 (WP_068618476.1, 318 aa)
  4-phospho-D-erythronate + NAD(+) = (R)-3-hydroxy-2-oxo-4-phosphooxybutanoate + NADH + H(+)
- pdxA, 4-hydroxy-L-threonine phosphate dehydrogenase PdxA (COG1995; EC 1.1.1.262): BA177_RS12660 (WP_068616756.1, 321 aa)
  4-(phosphooxy)-L-threonine + NAD(+) = 3-amino-2-oxopropyl phosphate + CO2 + NADH
- pdxJ, Pyridoxine 5'-phosphate synthase PdxJ (COG0854; EC 2.6.99.2): BA177_RS07810 (WP_068615093.1, 251 aa)
  3-amino-2-oxopropyl phosphate + 1-deoxy-D-xylulose 5-phosphate = pyridoxine 5'-phosphate + phosphate + 2 H2O + H(+)
- pdxH, Pyridoxine/pyridoxamine 5'-phosphate oxidase (COG0259; EC 1.4.3.5): BA177_RS03345 (WP_197493298.1, 232 aa)
  (1) pyridoxamine 5'-phosphate + O2 + H2O = pyridoxal 5'-phosphate + H2O2 + NH4(+). (2) pyridoxine 5'-phosphate + O2 = pyridoxal 5'-phosphate + H2O2
Not found in this genome: dxs (COG1154), pdxK (COG2240), SNZ1 (COG0214), SNZ2 (COG0311)

Pathway or system: Pyridoxal phosphate biosynthesis.
